diphthamide biosynthesis II (eukaryotes)

Organism: Oryza nivara
Source: OnivaraCyc enzyme list, placed on PMN pathways by enzyme name (computationally predicted pathway/genome database)

Steps:
1. S-adenosyl-L-methionine + an L-histidine-[translation elongation factor 2] => a 2-[(3S)-3-amino-3-carboxypropyl]-L-histidine-[translation elongation factor 2] + S-methyl-5'-thioadenosine + H+ (EC 2.5.1.108; RXN-11371)
   enzyme: 2-(3-amino-3-carboxypropyl)histidine synthase, encoded by ONIVA11G09130, ONIVA02G39900, ONIVA06G27720
2. 4 S-adenosyl-L-methionine + a 2-[(3S)-3-amino-3-carboxypropyl]-L-histidine-[translation elongation factor 2] => a diphthine methyl ester-[translation elongation factor 2] + 4 S-adenosyl-L-homocysteine + 3 H+ (EC 2.1.1.314; RXN-15775)
   enzyme: diphthine synthase, encoded by ONIVA03G18730
3. a diphthine methyl ester-[translation elongation factor 2] + H2O => a diphthine-[translation elongation factor 2] + methanol + H+ (EC 3.1.1.97; RXN-15776)
   enzyme: methylated diphthine methylhydrolase, encoded by ONIVA04G16510
4. a diphthine-[translation elongation factor 2] + ammonium + ATP => H+ + a diphthamide-[translation elongation factor 2] + AMP + diphosphate (EC 6.3.1.14; DIPHTINE--AMMONIA-LIGASE-RXN)
   no enzyme is linked to this step in the database

Genes (5): ONIVA11G09130, ONIVA02G39900, ONIVA06G27720, ONIVA03G18730, ONIVA04G16510

Identifier: PWY-7546
Pathway class: Diphthamide Biosynthesis
Evidence in the reference record: computational
